adenosine nucleotides degradation I

Organism: Theobroma cacao
Source: CocoaCyc enzyme list, placed on PMN pathways by enzyme name (computationally predicted pathway/genome database)

Identifier: PWY-6596
Synonyms: purine nucleotide catabolism
Pathway class: Adenosine Nucleotide Degradation
Part of: purine nucleotides degradation I (plants)
Evidence in the reference record: computational

Summary (from the reference record of this pathway):
General Background The distinction between nucleoside degradation and salvage is not always straight forward. A general rule is that degradation pathways start with the nucleotide forms and convert them to simpler forms, eventually leading to complete mineralization, while salvage pathways start with either the nucleoside or the free base form, and convert those to the nucleotide forms. Nucleotide recycling is achieved by a combination of both types - a nucleotide is partially degraded via a degradation pathway, but the products are shuttled into a salvage pathway rather then towrds complete mineralization. About This Pathway In most plants, purine nucleotides are completely degraded to CO2 and ammonia via the ureides S-allantoin and allantoate. This degradation proceeds via the intermediates xanthine and urate. The initial step of AMP degradation is the conversion of AMP to IMP, which is converted to xanthine in two alternative routes, via xanthosine or hypoxanthine. The product of this pathway, urate, is converted to to S-allantoin as described in urate degradation to allantoin. The plant pathway is very similar to that found in mammals. However, mammals do not have the enzyme guanosine deaminase (EC 3.5.4.15) [PMID 14725335] (see purine nucleotides degradation II (aerobic)).

Reactions in order:
1. H+ + AMP + H2O => IMP + ammonium (EC 3.5.4.17, 3.5.4.6; AMP-DEAMINASE-RXN)
   enzyme: AMP deaminase, encoded by Thecc.02G233900, Thecc.05G013200
2. IMP + H2O + NAD+ <=> XMP + NADH + H+ (EC 1.1.1.205; IMP-DEHYDROG-RXN)
   enzyme: inosine 5'-monophosphate dehydrogenase, encoded by Thecc.09G018800
3. XMP + H2O => xanthosine + phosphate (EC 3.1.3.5; XMPXAN-RXN)
   no enzyme is linked to this step in the database
4. xanthosine + H2O => D-ribofuranose + xanthine (EC 3.2.2.1; RXN0-363)
   no enzyme is linked to this step in the database
5. IMP + H2O => inosine + phosphate (EC 3.1.3.99, 3.1.3.5; RXN-7607)
   no enzyme is linked to this step in the database
   follows step 1
6. inosine + H2O => D-ribofuranose + hypoxanthine (EC 3.2.2.2; INOSINE-NUCLEOSIDASE-RXN)
   enzyme: inosine nucleosidase, encoded by Thecc.05G298000, Thecc.05G086000, Thecc.05G001500, Thecc.04G273900
7. hypoxanthine + NAD+ + H2O => xanthine + NADH + H+ (EC 1.17.1.4; RXN-7682)
   enzyme: hypoxanthine hydroxylase, encoded by Thecc.09G231300
8. xanthine + NAD+ + H2O <=> urate + NADH + H+ (EC 1.17.1.4; RXN0-901)
   enzyme: xanthine:NAD+ oxidoreductase, encoded by Thecc.09G231200, Thecc.09G231300
   follows step 4

Genes (9): Thecc.02G233900, Thecc.05G013200, Thecc.09G018800, Thecc.05G298000, Thecc.05G086000, Thecc.05G001500, Thecc.04G273900, Thecc.09G231300, Thecc.09G231200
